Organism: Mus musculus (translated from human by orthology)
Evidence: text mining, prediction, high-throughput screens or automatic expansion of pathway diagrams; not curated as such by hand

Text-mined or predicted regulation:
Transcription factors without a cited paper, each regulates transcription of [this gene product]: Mbd1, Mbd2, Mbd3 [ReMap, DoRothEA confidence D]

Target: Ccdc177
Identifier: Q3UHB8
Protein name: Coiled-coil domain-containing protein 177